Organism: Ornithinimicrobium pratense. Proteins placed by automatic annotation (unreviewed entries).

Member: phosphoenolpyruvate carboxykinase (GTP) (EC 4.1.1.32). Genes: pckG (FY030_13900, A0A5J6V8Y6)
  oxaloacetate + GTP = phosphoenolpyruvate + GDP + CO2 [RHEA:10388]
Member: fructose-bisphosphatase (EC 3.1.3.11). Genes: glpX (FY030_11740, A0A5J6V681)
  beta-D-fructose 1,6-bisphosphate + H2O = beta-D-fructose 6-phosphate + phosphate [RHEA:11064]
Member: triose-phosphate isomerase (EC 5.3.1.1). Genes: tpiA (FY030_08475, A0A5J6V4N9)
  D-glyceraldehyde 3-phosphate = dihydroxyacetone phosphate [RHEA:18585]

Pathway: gluconeogenesis (carbohydrate biosynthesis) in Ornithinimicrobium pratense.
